MapMan bin: Chromatin organisation > post-translational histone modification > histone acetylation > NuA4 histone acetyltransferase complex > assembly platform > platform component EAF1
Species: Asparagus officinalis
Database: MapMan bin assignment (PLAZA 5.0)
Identifier: 12.3.1.1.2.1
Parent bin: Chromatin organisation > post-translational histone modification > histone acetylation > NuA4 histone acetyltransferase complex > assembly platform

Genes assigned to this bin (2):
- evm.TU.AsparagusV1_06.828.V1.1
- evm.TU.AsparagusV1_01.2274.V1.1
